One subsystem of ecModel (Yeast-Species-GEMs, ec_Zygosaccharomyces_rouxii_GEM), a genome-scale metabolic model of Zygosaccharomyces rouxii: 572 reactions and 23 genes (part 5 of 5).

442. TAG lipase (1-16:0, 2-18:1, 3-16:0), lipid particle (No2)
   0.00015579 prot_C5E0P4 [cytoplasm] + pmet_r_3280 [lipid particle] → H+ [lipid particle] + palmitate [lipid particle] + diglyceride (1-16:0, 2-18:1) [lipid particle]
   Genes: C5E0P4_ZYGRC

443. TAG lipase (1-16:0, 2-18:1, 3-16:0), lipid particle (No3)
   0.00015579 prot_C5DSL5 [cytoplasm] + pmet_r_3280 [lipid particle] → H+ [lipid particle] + palmitate [lipid particle] + diglyceride (1-16:0, 2-18:1) [lipid particle]
   Genes: C5DSL5_ZYGRC

444. diacylglycerol acyltransferase (1-16:1, 2-16:1, 3-16:0), lipid particle, EC 2.3.1.20, 2.3.1.22
   palmitoyl-CoA + diglyceride (1-16:1, 2-16:1) → CoA + triglyceride (1-16:1, 2-16:1, 3-16:0)  (lipid particle)
   Genes: C5DXS1_ZYGRC

445. TAG lipase (1-16:1, 2-16:1, 3-16:0), lipid particle (arm)
   triglyceride (1-16:1, 2-16:1, 3-16:0) + H2O → pmet_r_3268  (lipid particle)
   Genes: C5DXZ7_ZYGRC or C5E0P4_ZYGRC or C5DSL5_ZYGRC

446. TAG lipase (1-16:1, 2-16:1, 3-16:0), lipid particle (No1)
   0.00015579 prot_C5DXZ7 [cytoplasm] + pmet_r_3268 [lipid particle] → H+ [lipid particle] + palmitate [lipid particle] + diglyceride (1-16:1, 2-16:1) [lipid particle]
   Genes: C5DXZ7_ZYGRC

447. diacylglycerol acyltransferase (1-16:1, 2-16:1, 3-16:1), lipid particle, EC 2.3.1.20, 2.3.1.22
   palmitoleoyl-CoA(4-) + diglyceride (1-16:1, 2-16:1) → CoA + triglyceride (1-16:1, 2-16:1, 3-16:1)  (lipid particle)
   Genes: C5DXS1_ZYGRC

448. TAG lipase (1-16:1, 2-16:1, 3-16:1), lipid particle (arm)
   triglyceride (1-16:1, 2-16:1, 3-16:1) + H2O → pmet_r_3269  (lipid particle)
   Genes: C5DXZ7_ZYGRC or C5E0P4_ZYGRC or C5DSL5_ZYGRC

449. TAG lipase (1-16:1, 2-16:1, 3-16:1), lipid particle (No1)
   0.00015579 prot_C5DXZ7 [cytoplasm] + pmet_r_3269 [lipid particle] → H+ [lipid particle] + palmitoleate [lipid particle] + diglyceride (1-16:1, 2-16:1) [lipid particle]
   Genes: C5DXZ7_ZYGRC

450. diacylglycerol acyltransferase (1-16:1, 2-16:1, 3-18:0), lipid particle, EC 2.3.1.20, 2.3.1.22
   stearoyl-CoA + diglyceride (1-16:1, 2-16:1) → CoA + triglyceride (1-16:1, 2-16:1, 3-18:0)  (lipid particle)
   Genes: C5DXS1_ZYGRC

451. TAG lipase (1-16:1, 2-16:1, 3-18:0), lipid particle (arm)
   triglyceride (1-16:1, 2-16:1, 3-18:0) + H2O → pmet_r_3270  (lipid particle)
   Genes: C5DXZ7_ZYGRC or C5E0P4_ZYGRC or C5DSL5_ZYGRC

452. TAG lipase (1-16:1, 2-16:1, 3-18:0), lipid particle (No1)
   0.00015579 prot_C5DXZ7 [cytoplasm] + pmet_r_3270 [lipid particle] → H+ [lipid particle] + stearate [lipid particle] + diglyceride (1-16:1, 2-16:1) [lipid particle]
   Genes: C5DXZ7_ZYGRC

453. diacylglycerol acyltransferase (1-16:1, 2-16:1, 3-18:1), lipid particle, EC 2.3.1.20, 2.3.1.22
   oleoyl-CoA + diglyceride (1-16:1, 2-16:1) → CoA + triglyceride (1-16:1, 2-16:1, 3-18:1)  (lipid particle)
   Genes: C5DXS1_ZYGRC

454. TAG lipase (1-16:1, 2-16:1, 3-18:1), lipid particle (arm)
   triglyceride (1-16:1, 2-16:1, 3-18:1) + H2O → pmet_r_3271  (lipid particle)
   Genes: C5DXZ7_ZYGRC or C5E0P4_ZYGRC or C5DSL5_ZYGRC

455. TAG lipase (1-16:1, 2-16:1, 3-18:1), lipid particle (No1)
   0.00015579 prot_C5DXZ7 [cytoplasm] + pmet_r_3271 [lipid particle] → H+ [lipid particle] + oleate [lipid particle] + diglyceride (1-16:1, 2-16:1) [lipid particle]
   Genes: C5DXZ7_ZYGRC

456. DAG lipase (1-16:1, 2-16:1), lipid particle, EC 3.1.1.3
   diglyceride (1-16:1, 2-16:1) + H2O → H+ + palmitoleate + 1-monoglyceride (16:1)  (lipid particle)
   Genes: C5DVP4_ZYGRC or C5DSL5_ZYGRC

457. MAG lipase (1-16:1), lipid particle, EC 3.1.1.23
   H2O + 1-monoglyceride (16:1) → H+ + palmitoleate + glycerol  (lipid particle)
   Genes: C5DZE3_ZYGRC

458. TAG lipase (1-16:1, 2-16:1, 3-18:1), lipid particle (No2)
   0.00015579 prot_C5E0P4 [cytoplasm] + pmet_r_3271 [lipid particle] → H+ [lipid particle] + oleate [lipid particle] + diglyceride (1-16:1, 2-16:1) [lipid particle]
   Genes: C5E0P4_ZYGRC

459. TAG lipase (1-16:1, 2-16:1, 3-18:1), lipid particle (No3)
   0.00015579 prot_C5DSL5 [cytoplasm] + pmet_r_3271 [lipid particle] → H+ [lipid particle] + oleate [lipid particle] + diglyceride (1-16:1, 2-16:1) [lipid particle]
   Genes: C5DSL5_ZYGRC

460. TAG lipase (1-16:1, 2-16:1, 3-18:0), lipid particle (No2)
   0.00015579 prot_C5E0P4 [cytoplasm] + pmet_r_3270 [lipid particle] → H+ [lipid particle] + stearate [lipid particle] + diglyceride (1-16:1, 2-16:1) [lipid particle]
   Genes: C5E0P4_ZYGRC

461. TAG lipase (1-16:1, 2-16:1, 3-18:0), lipid particle (No3)
   0.00015579 prot_C5DSL5 [cytoplasm] + pmet_r_3270 [lipid particle] → H+ [lipid particle] + stearate [lipid particle] + diglyceride (1-16:1, 2-16:1) [lipid particle]
   Genes: C5DSL5_ZYGRC

462. TAG lipase (1-16:1, 2-16:1, 3-16:1), lipid particle (No2)
   0.00015579 prot_C5E0P4 [cytoplasm] + pmet_r_3269 [lipid particle] → H+ [lipid particle] + palmitoleate [lipid particle] + diglyceride (1-16:1, 2-16:1) [lipid particle]
   Genes: C5E0P4_ZYGRC

463. TAG lipase (1-16:1, 2-16:1, 3-16:1), lipid particle (No3)
   0.00015579 prot_C5DSL5 [cytoplasm] + pmet_r_3269 [lipid particle] → H+ [lipid particle] + palmitoleate [lipid particle] + diglyceride (1-16:1, 2-16:1) [lipid particle]
   Genes: C5DSL5_ZYGRC

464. TAG lipase (1-16:1, 2-16:1, 3-16:0), lipid particle (No2)
   0.00015579 prot_C5E0P4 [cytoplasm] + pmet_r_3268 [lipid particle] → H+ [lipid particle] + palmitate [lipid particle] + diglyceride (1-16:1, 2-16:1) [lipid particle]
   Genes: C5E0P4_ZYGRC

465. TAG lipase (1-16:1, 2-16:1, 3-16:0), lipid particle (No3)
   0.00015579 prot_C5DSL5 [cytoplasm] + pmet_r_3268 [lipid particle] → H+ [lipid particle] + palmitate [lipid particle] + diglyceride (1-16:1, 2-16:1) [lipid particle]
   Genes: C5DSL5_ZYGRC

466. diacylglycerol acyltransferase (1-16:1, 2-18:1, 3-16:0), lipid particle, EC 2.3.1.20, 2.3.1.22
   palmitoyl-CoA + diglyceride (1-16:1, 2-18:1) → CoA + triglyceride (1-16:1, 2-18:1, 3-16:0)  (lipid particle)
   Genes: C5DXS1_ZYGRC

467. TAG lipase (1-16:1, 2-18:1, 3-16:0), lipid particle (arm)
   triglyceride (1-16:1, 2-18:1, 3-16:0) + H2O → pmet_r_3284  (lipid particle)
   Genes: C5DXZ7_ZYGRC or C5E0P4_ZYGRC or C5DSL5_ZYGRC

468. TAG lipase (1-16:1, 2-18:1, 3-16:0), lipid particle (No1)
   0.00015579 prot_C5DXZ7 [cytoplasm] + pmet_r_3284 [lipid particle] → H+ [lipid particle] + palmitate [lipid particle] + diglyceride (1-16:1, 2-18:1) [lipid particle]
   Genes: C5DXZ7_ZYGRC

469. diacylglycerol acyltransferase (1-16:1, 2-18:1, 3-16:1), lipid particle, EC 2.3.1.20, 2.3.1.22
   palmitoleoyl-CoA(4-) + diglyceride (1-16:1, 2-18:1) → CoA + triglyceride (1-16:1, 2-18:1, 3-16:1)  (lipid particle)
   Genes: C5DXS1_ZYGRC

470. TAG lipase (1-16:1, 2-18:1, 3-16:1), lipid particle (arm)
   triglyceride (1-16:1, 2-18:1, 3-16:1) + H2O → pmet_r_3285  (lipid particle)
   Genes: C5DXZ7_ZYGRC or C5E0P4_ZYGRC or C5DSL5_ZYGRC

471. TAG lipase (1-16:1, 2-18:1, 3-16:1), lipid particle (No1)
   0.00015579 prot_C5DXZ7 [cytoplasm] + pmet_r_3285 [lipid particle] → H+ [lipid particle] + palmitoleate [lipid particle] + diglyceride (1-16:1, 2-18:1) [lipid particle]
   Genes: C5DXZ7_ZYGRC

472. diacylglycerol acyltransferase (1-16:1, 2-18:1, 3-18:0), lipid particle, EC 2.3.1.20, 2.3.1.22
   stearoyl-CoA + diglyceride (1-16:1, 2-18:1) → CoA + triglyceride (1-16:1, 2-18:1, 3-18:0)  (lipid particle)
   Genes: C5DXS1_ZYGRC

473. TAG lipase (1-16:1, 2-18:1, 3-18:0), lipid particle (arm)
   triglyceride (1-16:1, 2-18:1, 3-18:0) + H2O → pmet_r_3286  (lipid particle)
   Genes: C5DXZ7_ZYGRC or C5E0P4_ZYGRC or C5DSL5_ZYGRC

474. TAG lipase (1-16:1, 2-18:1, 3-18:0), lipid particle (No1)
   0.00015579 prot_C5DXZ7 [cytoplasm] + pmet_r_3286 [lipid particle] → H+ [lipid particle] + stearate [lipid particle] + diglyceride (1-16:1, 2-18:1) [lipid particle]
   Genes: C5DXZ7_ZYGRC

475. diacylglycerol acyltransferase (1-16:1, 2-18:1, 3-18:1), lipid particle, EC 2.3.1.20, 2.3.1.22
   oleoyl-CoA + diglyceride (1-16:1, 2-18:1) → CoA + triglyceride (1-16:1, 2-18:1, 3-18:1)  (lipid particle)
   Genes: C5DXS1_ZYGRC

476. TAG lipase (1-16:1, 2-18:1, 3-18:1), lipid particle (arm)
   triglyceride (1-16:1, 2-18:1, 3-18:1) + H2O → pmet_r_3287  (lipid particle)
   Genes: C5DXZ7_ZYGRC or C5E0P4_ZYGRC or C5DSL5_ZYGRC

477. TAG lipase (1-16:1, 2-18:1, 3-18:1), lipid particle (No1)
   0.00015579 prot_C5DXZ7 [cytoplasm] + pmet_r_3287 [lipid particle] → H+ [lipid particle] + oleate [lipid particle] + diglyceride (1-16:1, 2-18:1) [lipid particle]
   Genes: C5DXZ7_ZYGRC

478. DAG lipase (1-16:1, 2-18:1), lipid particle, EC 3.1.1.3
   diglyceride (1-16:1, 2-18:1) + H2O → H+ + oleate + 1-monoglyceride (16:1)  (lipid particle)
   Genes: C5DSL5_ZYGRC

479. TAG lipase (1-16:1, 2-18:1, 3-18:1), lipid particle (No2)
   0.00015579 prot_C5E0P4 [cytoplasm] + pmet_r_3287 [lipid particle] → H+ [lipid particle] + oleate [lipid particle] + diglyceride (1-16:1, 2-18:1) [lipid particle]
   Genes: C5E0P4_ZYGRC

480. TAG lipase (1-16:1, 2-18:1, 3-18:1), lipid particle (No3)
   0.00015579 prot_C5DSL5 [cytoplasm] + pmet_r_3287 [lipid particle] → H+ [lipid particle] + oleate [lipid particle] + diglyceride (1-16:1, 2-18:1) [lipid particle]
   Genes: C5DSL5_ZYGRC

481. TAG lipase (1-16:1, 2-18:1, 3-18:0), lipid particle (No2)
   0.00015579 prot_C5E0P4 [cytoplasm] + pmet_r_3286 [lipid particle] → H+ [lipid particle] + stearate [lipid particle] + diglyceride (1-16:1, 2-18:1) [lipid particle]
   Genes: C5E0P4_ZYGRC

482. TAG lipase (1-16:1, 2-18:1, 3-18:0), lipid particle (No3)
   0.00015579 prot_C5DSL5 [cytoplasm] + pmet_r_3286 [lipid particle] → H+ [lipid particle] + stearate [lipid particle] + diglyceride (1-16:1, 2-18:1) [lipid particle]
   Genes: C5DSL5_ZYGRC

483. TAG lipase (1-16:1, 2-18:1, 3-16:1), lipid particle (No2)
   0.00015579 prot_C5E0P4 [cytoplasm] + pmet_r_3285 [lipid particle] → H+ [lipid particle] + palmitoleate [lipid particle] + diglyceride (1-16:1, 2-18:1) [lipid particle]
   Genes: C5E0P4_ZYGRC

484. TAG lipase (1-16:1, 2-18:1, 3-16:1), lipid particle (No3)
   0.00015579 prot_C5DSL5 [cytoplasm] + pmet_r_3285 [lipid particle] → H+ [lipid particle] + palmitoleate [lipid particle] + diglyceride (1-16:1, 2-18:1) [lipid particle]
   Genes: C5DSL5_ZYGRC

485. TAG lipase (1-16:1, 2-18:1, 3-16:0), lipid particle (No2)
   0.00015579 prot_C5E0P4 [cytoplasm] + pmet_r_3284 [lipid particle] → H+ [lipid particle] + palmitate [lipid particle] + diglyceride (1-16:1, 2-18:1) [lipid particle]
   Genes: C5E0P4_ZYGRC

486. TAG lipase (1-16:1, 2-18:1, 3-16:0), lipid particle (No3)
   0.00015579 prot_C5DSL5 [cytoplasm] + pmet_r_3284 [lipid particle] → H+ [lipid particle] + palmitate [lipid particle] + diglyceride (1-16:1, 2-18:1) [lipid particle]
   Genes: C5DSL5_ZYGRC

487. diacylglycerol acyltransferase (1-18:0, 2-16:1, 3-16:0), lipid particle, EC 2.3.1.20, 2.3.1.22
   palmitoyl-CoA + diglyceride (1-18:0, 2-16:1) → CoA + triglyceride (1-18:0, 2-16:1, 3-16:0)  (lipid particle)
   Genes: C5DXS1_ZYGRC

488. TAG lipase (1-18:0, 2-16:1, 3-16:0), lipid particle (arm)
   triglyceride (1-18:0, 2-16:1, 3-16:0) + H2O → pmet_r_3272  (lipid particle)
   Genes: C5DXZ7_ZYGRC or C5E0P4_ZYGRC or C5DSL5_ZYGRC

489. TAG lipase (1-18:0, 2-16:1, 3-16:0), lipid particle (No1)
   0.00015579 prot_C5DXZ7 [cytoplasm] + pmet_r_3272 [lipid particle] → H+ [lipid particle] + palmitate [lipid particle] + diglyceride (1-18:0, 2-16:1) [lipid particle]
   Genes: C5DXZ7_ZYGRC

490. diacylglycerol acyltransferase (1-18:0, 2-16:1, 3-16:1), lipid particle, EC 2.3.1.20, 2.3.1.22
   palmitoleoyl-CoA(4-) + diglyceride (1-18:0, 2-16:1) → CoA + triglyceride (1-18:0, 2-16:1, 3-16:1)  (lipid particle)
   Genes: C5DXS1_ZYGRC

491. TAG lipase (1-18:0, 2-16:1, 3-16:1), lipid particle (arm)
   triglyceride (1-18:0, 2-16:1, 3-16:1) + H2O → pmet_r_3273  (lipid particle)
   Genes: C5DXZ7_ZYGRC or C5E0P4_ZYGRC or C5DSL5_ZYGRC

492. TAG lipase (1-18:0, 2-16:1, 3-16:1), lipid particle (No1)
   0.00015579 prot_C5DXZ7 [cytoplasm] + pmet_r_3273 [lipid particle] → H+ [lipid particle] + palmitoleate [lipid particle] + diglyceride (1-18:0, 2-16:1) [lipid particle]
   Genes: C5DXZ7_ZYGRC

493. diacylglycerol acyltransferase (1-18:0, 2-16:1, 3-18:0), lipid particle, EC 2.3.1.20, 2.3.1.22
   stearoyl-CoA + diglyceride (1-18:0, 2-16:1) → CoA + triglyceride (1-18:0, 2-16:1, 3-18:0)  (lipid particle)
   Genes: C5DXS1_ZYGRC

494. TAG lipase (1-18:0, 2-16:1, 3-18:0), lipid particle (arm)
   triglyceride (1-18:0, 2-16:1, 3-18:0) + H2O → pmet_r_3274  (lipid particle)
   Genes: C5DXZ7_ZYGRC or C5E0P4_ZYGRC or C5DSL5_ZYGRC

495. TAG lipase (1-18:0, 2-16:1, 3-18:0), lipid particle (No1)
   0.00015579 prot_C5DXZ7 [cytoplasm] + pmet_r_3274 [lipid particle] → H+ [lipid particle] + stearate [lipid particle] + diglyceride (1-18:0, 2-16:1) [lipid particle]
   Genes: C5DXZ7_ZYGRC

496. diacylglycerol acyltransferase (1-18:0, 2-16:1, 3-18:1), lipid particle, EC 2.3.1.20, 2.3.1.22
   oleoyl-CoA + diglyceride (1-18:0, 2-16:1) → CoA + triglyceride (1-18:0, 2-16:1, 3-18:1)  (lipid particle)
   Genes: C5DXS1_ZYGRC

497. TAG lipase (1-18:0, 2-16:1, 3-18:1), lipid particle (arm)
   triglyceride (1-18:0, 2-16:1, 3-18:1) + H2O → pmet_r_3275  (lipid particle)
   Genes: C5DXZ7_ZYGRC or C5E0P4_ZYGRC or C5DSL5_ZYGRC

498. TAG lipase (1-18:0, 2-16:1, 3-18:1), lipid particle (No1)
   0.00015579 prot_C5DXZ7 [cytoplasm] + pmet_r_3275 [lipid particle] → H+ [lipid particle] + oleate [lipid particle] + diglyceride (1-18:0, 2-16:1) [lipid particle]
   Genes: C5DXZ7_ZYGRC

499. DAG lipase (1-18:0, 2-16:1), lipid particle, EC 3.1.1.3
   diglyceride (1-18:0, 2-16:1) + H2O → H+ + palmitoleate + 1-monoglyceride (18:0)  (lipid particle)
   Genes: C5DSL5_ZYGRC

500. MAG lipase (1-18:0), lipid particle, EC 3.1.1.23
   H2O + 1-monoglyceride (18:0) → H+ + stearate + glycerol  (lipid particle)
   Genes: C5DZE3_ZYGRC

501. TAG lipase (1-18:0, 2-16:1, 3-18:1), lipid particle (No2)
   0.00015579 prot_C5E0P4 [cytoplasm] + pmet_r_3275 [lipid particle] → H+ [lipid particle] + oleate [lipid particle] + diglyceride (1-18:0, 2-16:1) [lipid particle]
   Genes: C5E0P4_ZYGRC

502. TAG lipase (1-18:0, 2-16:1, 3-18:1), lipid particle (No3)
   0.00015579 prot_C5DSL5 [cytoplasm] + pmet_r_3275 [lipid particle] → H+ [lipid particle] + oleate [lipid particle] + diglyceride (1-18:0, 2-16:1) [lipid particle]
   Genes: C5DSL5_ZYGRC

503. TAG lipase (1-18:0, 2-16:1, 3-18:0), lipid particle (No2)
   0.00015579 prot_C5E0P4 [cytoplasm] + pmet_r_3274 [lipid particle] → H+ [lipid particle] + stearate [lipid particle] + diglyceride (1-18:0, 2-16:1) [lipid particle]
   Genes: C5E0P4_ZYGRC

504. TAG lipase (1-18:0, 2-16:1, 3-18:0), lipid particle (No3)
   0.00015579 prot_C5DSL5 [cytoplasm] + pmet_r_3274 [lipid particle] → H+ [lipid particle] + stearate [lipid particle] + diglyceride (1-18:0, 2-16:1) [lipid particle]
   Genes: C5DSL5_ZYGRC

505. TAG lipase (1-18:0, 2-16:1, 3-16:1), lipid particle (No2)
   0.00015579 prot_C5E0P4 [cytoplasm] + pmet_r_3273 [lipid particle] → H+ [lipid particle] + palmitoleate [lipid particle] + diglyceride (1-18:0, 2-16:1) [lipid particle]
   Genes: C5E0P4_ZYGRC

506. TAG lipase (1-18:0, 2-16:1, 3-16:1), lipid particle (No3)
   0.00015579 prot_C5DSL5 [cytoplasm] + pmet_r_3273 [lipid particle] → H+ [lipid particle] + palmitoleate [lipid particle] + diglyceride (1-18:0, 2-16:1) [lipid particle]
   Genes: C5DSL5_ZYGRC

507. TAG lipase (1-18:0, 2-16:1, 3-16:0), lipid particle (No2)
   0.00015579 prot_C5E0P4 [cytoplasm] + pmet_r_3272 [lipid particle] → H+ [lipid particle] + palmitate [lipid particle] + diglyceride (1-18:0, 2-16:1) [lipid particle]
   Genes: C5E0P4_ZYGRC

508. TAG lipase (1-18:0, 2-16:1, 3-16:0), lipid particle (No3)
   0.00015579 prot_C5DSL5 [cytoplasm] + pmet_r_3272 [lipid particle] → H+ [lipid particle] + palmitate [lipid particle] + diglyceride (1-18:0, 2-16:1) [lipid particle]
   Genes: C5DSL5_ZYGRC

509. diacylglycerol acyltransferase (1-18:0, 2-18:1, 3-16:0), lipid particle, EC 2.3.1.20, 2.3.1.22
   palmitoyl-CoA + diglyceride (1-18:0, 2-18:1) → CoA + triglyceride (1-18:0, 2-18:1, 3-16:0)  (lipid particle)
   Genes: C5DXS1_ZYGRC

510. TAG lipase (1-18:0, 2-18:1, 3-16:0), lipid particle (arm)
   triglyceride (1-18:0, 2-18:1, 3-16:0) + H2O → pmet_r_3288  (lipid particle)
   Genes: C5DXZ7_ZYGRC or C5E0P4_ZYGRC or C5DSL5_ZYGRC

511. TAG lipase (1-18:0, 2-18:1, 3-16:0), lipid particle (No1)
   0.00015579 prot_C5DXZ7 [cytoplasm] + pmet_r_3288 [lipid particle] → H+ [lipid particle] + palmitate [lipid particle] + diglyceride (1-18:0, 2-18:1) [lipid particle]
   Genes: C5DXZ7_ZYGRC

512. diacylglycerol acyltransferase (1-18:0, 2-18:1, 3-16:1), lipid particle, EC 2.3.1.20, 2.3.1.22
   palmitoleoyl-CoA(4-) + diglyceride (1-18:0, 2-18:1) → CoA + triglyceride (1-18:0, 2-18:1, 3-16:1)  (lipid particle)
   Genes: C5DXS1_ZYGRC

513. TAG lipase (1-18:0, 2-18:1, 3-16:1), lipid particle (arm)
   triglyceride (1-18:0, 2-18:1, 3-16:1) + H2O → pmet_r_3289  (lipid particle)
   Genes: C5DXZ7_ZYGRC or C5E0P4_ZYGRC or C5DSL5_ZYGRC

514. TAG lipase (1-18:0, 2-18:1, 3-16:1), lipid particle (No1)
   0.00015579 prot_C5DXZ7 [cytoplasm] + pmet_r_3289 [lipid particle] → H+ [lipid particle] + palmitoleate [lipid particle] + diglyceride (1-18:0, 2-18:1) [lipid particle]
   Genes: C5DXZ7_ZYGRC

515. diacylglycerol acyltransferase (1-18:0, 2-18:1, 3-18:0), lipid particle, EC 2.3.1.20, 2.3.1.22
   stearoyl-CoA + diglyceride (1-18:0, 2-18:1) → CoA + triglyceride (1-18:0, 2-18:1, 3-18:0)  (lipid particle)
   Genes: C5DXS1_ZYGRC

516. TAG lipase (1-18:0, 2-18:1, 3-18:0), lipid particle (arm)
   triglyceride (1-18:0, 2-18:1, 3-18:0) + H2O → pmet_r_3290  (lipid particle)
   Genes: C5DXZ7_ZYGRC or C5E0P4_ZYGRC or C5DSL5_ZYGRC

517. TAG lipase (1-18:0, 2-18:1, 3-18:0), lipid particle (No1)
   0.00015579 prot_C5DXZ7 [cytoplasm] + pmet_r_3290 [lipid particle] → H+ [lipid particle] + stearate [lipid particle] + diglyceride (1-18:0, 2-18:1) [lipid particle]
   Genes: C5DXZ7_ZYGRC

518. diacylglycerol acyltransferase (1-18:0, 2-18:1, 3-18:1), lipid particle, EC 2.3.1.20, 2.3.1.22
   oleoyl-CoA + diglyceride (1-18:0, 2-18:1) → CoA + triglyceride (1-18:0, 2-18:1, 3-18:1)  (lipid particle)
   Genes: C5DXS1_ZYGRC

519. TAG lipase (1-18:0, 2-18:1, 3-18:1), lipid particle (arm)
   triglyceride (1-18:0, 2-18:1, 3-18:1) + H2O → pmet_r_3291  (lipid particle)
   Genes: C5DXZ7_ZYGRC or C5E0P4_ZYGRC or C5DSL5_ZYGRC

520. TAG lipase (1-18:0, 2-18:1, 3-18:1), lipid particle (No1)
   0.00015579 prot_C5DXZ7 [cytoplasm] + pmet_r_3291 [lipid particle] → H+ [lipid particle] + oleate [lipid particle] + diglyceride (1-18:0, 2-18:1) [lipid particle]
   Genes: C5DXZ7_ZYGRC

521. DAG lipase (1-18:0, 2-18:1), lipid particle, EC 3.1.1.3
   diglyceride (1-18:0, 2-18:1) + H2O → H+ + oleate + 1-monoglyceride (18:0)  (lipid particle)
   Genes: C5DSL5_ZYGRC

522. TAG lipase (1-18:0, 2-18:1, 3-18:1), lipid particle (No2)
   0.00015579 prot_C5E0P4 [cytoplasm] + pmet_r_3291 [lipid particle] → H+ [lipid particle] + oleate [lipid particle] + diglyceride (1-18:0, 2-18:1) [lipid particle]
   Genes: C5E0P4_ZYGRC

523. TAG lipase (1-18:0, 2-18:1, 3-18:1), lipid particle (No3)
   0.00015579 prot_C5DSL5 [cytoplasm] + pmet_r_3291 [lipid particle] → H+ [lipid particle] + oleate [lipid particle] + diglyceride (1-18:0, 2-18:1) [lipid particle]
   Genes: C5DSL5_ZYGRC

524. TAG lipase (1-18:0, 2-18:1, 3-18:0), lipid particle (No2)
   0.00015579 prot_C5E0P4 [cytoplasm] + pmet_r_3290 [lipid particle] → H+ [lipid particle] + stearate [lipid particle] + diglyceride (1-18:0, 2-18:1) [lipid particle]
   Genes: C5E0P4_ZYGRC

525. TAG lipase (1-18:0, 2-18:1, 3-18:0), lipid particle (No3)
   0.00015579 prot_C5DSL5 [cytoplasm] + pmet_r_3290 [lipid particle] → H+ [lipid particle] + stearate [lipid particle] + diglyceride (1-18:0, 2-18:1) [lipid particle]
   Genes: C5DSL5_ZYGRC

526. TAG lipase (1-18:0, 2-18:1, 3-16:1), lipid particle (No2)
   0.00015579 prot_C5E0P4 [cytoplasm] + pmet_r_3289 [lipid particle] → H+ [lipid particle] + palmitoleate [lipid particle] + diglyceride (1-18:0, 2-18:1) [lipid particle]
   Genes: C5E0P4_ZYGRC

527. TAG lipase (1-18:0, 2-18:1, 3-16:1), lipid particle (No3)
   0.00015579 prot_C5DSL5 [cytoplasm] + pmet_r_3289 [lipid particle] → H+ [lipid particle] + palmitoleate [lipid particle] + diglyceride (1-18:0, 2-18:1) [lipid particle]
   Genes: C5DSL5_ZYGRC

528. TAG lipase (1-18:0, 2-18:1, 3-16:0), lipid particle (No2)
   0.00015579 prot_C5E0P4 [cytoplasm] + pmet_r_3288 [lipid particle] → H+ [lipid particle] + palmitate [lipid particle] + diglyceride (1-18:0, 2-18:1) [lipid particle]
   Genes: C5E0P4_ZYGRC

529. TAG lipase (1-18:0, 2-18:1, 3-16:0), lipid particle (No3)
   0.00015579 prot_C5DSL5 [cytoplasm] + pmet_r_3288 [lipid particle] → H+ [lipid particle] + palmitate [lipid particle] + diglyceride (1-18:0, 2-18:1) [lipid particle]
   Genes: C5DSL5_ZYGRC

530. diacylglycerol acyltransferase (1-18:1, 2-16:1, 3-16:0), lipid particle, EC 2.3.1.20, 2.3.1.22
   palmitoyl-CoA + diglyceride (1-18:1, 2-16:1) → CoA + triglyceride (1-18:1, 2-16:1, 3-16:0)  (lipid particle)
   Genes: C5DXS1_ZYGRC

531. TAG lipase (1-18:1, 2-16:1, 3-16:0), lipid particle (arm)
   triglyceride (1-18:1, 2-16:1, 3-16:0) + H2O → pmet_r_3276  (lipid particle)
   Genes: C5DXZ7_ZYGRC or C5E0P4_ZYGRC or C5DSL5_ZYGRC

532. TAG lipase (1-18:1, 2-16:1, 3-16:0), lipid particle (No1)
   0.00015579 prot_C5DXZ7 [cytoplasm] + pmet_r_3276 [lipid particle] → H+ [lipid particle] + palmitate [lipid particle] + diglyceride (1-18:1, 2-16:1) [lipid particle]
   Genes: C5DXZ7_ZYGRC

533. diacylglycerol acyltransferase (1-18:1, 2-16:1, 3-16:1), lipid particle, EC 2.3.1.20, 2.3.1.22
   palmitoleoyl-CoA(4-) + diglyceride (1-18:1, 2-16:1) → CoA + triglyceride (1-18:1, 2-16:1, 3-16:1)  (lipid particle)
   Genes: C5DXS1_ZYGRC

534. TAG lipase (1-18:1, 2-16:1, 3-16:1), lipid particle (arm)
   triglyceride (1-18:1, 2-16:1, 3-16:1) + H2O → pmet_r_3277  (lipid particle)
   Genes: C5DXZ7_ZYGRC or C5E0P4_ZYGRC or C5DSL5_ZYGRC

535. TAG lipase (1-18:1, 2-16:1, 3-16:1), lipid particle (No1)
   0.00015579 prot_C5DXZ7 [cytoplasm] + pmet_r_3277 [lipid particle] → H+ [lipid particle] + palmitoleate [lipid particle] + diglyceride (1-18:1, 2-16:1) [lipid particle]
   Genes: C5DXZ7_ZYGRC

536. diacylglycerol acyltransferase (1-18:1, 2-16:1, 3-18:0), lipid particle, EC 2.3.1.20, 2.3.1.22
   stearoyl-CoA + diglyceride (1-18:1, 2-16:1) → CoA + triglyceride (1-18:1, 2-16:1, 3-18:0)  (lipid particle)
   Genes: C5DXS1_ZYGRC

537. TAG lipase (1-18:1, 2-16:1, 3-18:0), lipid particle (arm)
   triglyceride (1-18:1, 2-16:1, 3-18:0) + H2O → pmet_r_3278  (lipid particle)
   Genes: C5DXZ7_ZYGRC or C5E0P4_ZYGRC or C5DSL5_ZYGRC

538. TAG lipase (1-18:1, 2-16:1, 3-18:0), lipid particle (No1)
   0.00015579 prot_C5DXZ7 [cytoplasm] + pmet_r_3278 [lipid particle] → H+ [lipid particle] + stearate [lipid particle] + diglyceride (1-18:1, 2-16:1) [lipid particle]
   Genes: C5DXZ7_ZYGRC

539. diacylglycerol acyltransferase (1-18:1, 2-16:1, 3-18:1), lipid particle, EC 2.3.1.20, 2.3.1.22
   oleoyl-CoA + diglyceride (1-18:1, 2-16:1) → CoA + triglyceride (1-18:1, 2-16:1, 3-18:1)  (lipid particle)
   Genes: C5DXS1_ZYGRC

540. TAG lipase (1-18:1, 2-16:1, 3-18:1), lipid particle (arm)
   triglyceride (1-18:1, 2-16:1, 3-18:1) + H2O → pmet_r_3279  (lipid particle)
   Genes: C5DXZ7_ZYGRC or C5E0P4_ZYGRC or C5DSL5_ZYGRC

541. TAG lipase (1-18:1, 2-16:1, 3-18:1), lipid particle (No1)
   0.00015579 prot_C5DXZ7 [cytoplasm] + pmet_r_3279 [lipid particle] → H+ [lipid particle] + oleate [lipid particle] + diglyceride (1-18:1, 2-16:1) [lipid particle]
   Genes: C5DXZ7_ZYGRC

542. DAG lipase (1-18:1, 2-16:1), lipid particle, EC 3.1.1.3
   diglyceride (1-18:1, 2-16:1) + H2O → H+ + palmitoleate + 1-monoglyceride (18:1)  (lipid particle)
   Genes: C5DSL5_ZYGRC

543. MAG lipase (1-18:1), lipid particle, EC 3.1.1.23
   H2O + 1-monoglyceride (18:1) → H+ + oleate + glycerol  (lipid particle)
   Genes: C5DZE3_ZYGRC

544. TAG lipase (1-18:1, 2-16:1, 3-18:1), lipid particle (No2)
   0.00015579 prot_C5E0P4 [cytoplasm] + pmet_r_3279 [lipid particle] → H+ [lipid particle] + oleate [lipid particle] + diglyceride (1-18:1, 2-16:1) [lipid particle]
   Genes: C5E0P4_ZYGRC

545. TAG lipase (1-18:1, 2-16:1, 3-18:1), lipid particle (No3)
   0.00015579 prot_C5DSL5 [cytoplasm] + pmet_r_3279 [lipid particle] → H+ [lipid particle] + oleate [lipid particle] + diglyceride (1-18:1, 2-16:1) [lipid particle]
   Genes: C5DSL5_ZYGRC

546. TAG lipase (1-18:1, 2-16:1, 3-18:0), lipid particle (No2)
   0.00015579 prot_C5E0P4 [cytoplasm] + pmet_r_3278 [lipid particle] → H+ [lipid particle] + stearate [lipid particle] + diglyceride (1-18:1, 2-16:1) [lipid particle]
   Genes: C5E0P4_ZYGRC

547. TAG lipase (1-18:1, 2-16:1, 3-18:0), lipid particle (No3)
   0.00015579 prot_C5DSL5 [cytoplasm] + pmet_r_3278 [lipid particle] → H+ [lipid particle] + stearate [lipid particle] + diglyceride (1-18:1, 2-16:1) [lipid particle]
   Genes: C5DSL5_ZYGRC

548. TAG lipase (1-18:1, 2-16:1, 3-16:1), lipid particle (No2)
   0.00015579 prot_C5E0P4 [cytoplasm] + pmet_r_3277 [lipid particle] → H+ [lipid particle] + palmitoleate [lipid particle] + diglyceride (1-18:1, 2-16:1) [lipid particle]
   Genes: C5E0P4_ZYGRC

549. TAG lipase (1-18:1, 2-16:1, 3-16:1), lipid particle (No3)
   0.00015579 prot_C5DSL5 [cytoplasm] + pmet_r_3277 [lipid particle] → H+ [lipid particle] + palmitoleate [lipid particle] + diglyceride (1-18:1, 2-16:1) [lipid particle]
   Genes: C5DSL5_ZYGRC

550. TAG lipase (1-18:1, 2-16:1, 3-16:0), lipid particle (No2)
   0.00015579 prot_C5E0P4 [cytoplasm] + pmet_r_3276 [lipid particle] → H+ [lipid particle] + palmitate [lipid particle] + diglyceride (1-18:1, 2-16:1) [lipid particle]
   Genes: C5E0P4_ZYGRC

551. TAG lipase (1-18:1, 2-16:1, 3-16:0), lipid particle (No3)
   0.00015579 prot_C5DSL5 [cytoplasm] + pmet_r_3276 [lipid particle] → H+ [lipid particle] + palmitate [lipid particle] + diglyceride (1-18:1, 2-16:1) [lipid particle]
   Genes: C5DSL5_ZYGRC

552. diacylglycerol acyltransferase (1-18:1, 2-18:1, 3-16:0), lipid particle, EC 2.3.1.20, 2.3.1.22
   palmitoyl-CoA + diglyceride (1-18:1, 2-18:1) → CoA + triglyceride (1-18:1, 2-18:1, 3-16:0)  (lipid particle)
   Genes: C5DXS1_ZYGRC

553. TAG lipase (1-18:1, 2-18:1, 3-16:0), lipid particle (arm)
   triglyceride (1-18:1, 2-18:1, 3-16:0) + H2O → pmet_r_3292  (lipid particle)
   Genes: C5DXZ7_ZYGRC or C5E0P4_ZYGRC or C5DSL5_ZYGRC

554. TAG lipase (1-18:1, 2-18:1, 3-16:0), lipid particle (No1)
   0.00015579 prot_C5DXZ7 [cytoplasm] + pmet_r_3292 [lipid particle] → H+ [lipid particle] + palmitate [lipid particle] + diglyceride (1-18:1, 2-18:1) [lipid particle]
   Genes: C5DXZ7_ZYGRC

555. diacylglycerol acyltransferase (1-18:1, 2-18:1, 3-16:1), lipid particle, EC 2.3.1.20, 2.3.1.22
   palmitoleoyl-CoA(4-) + diglyceride (1-18:1, 2-18:1) → CoA + triglyceride (1-18:1, 2-18:1, 3-16:1)  (lipid particle)
   Genes: C5DXS1_ZYGRC

556. TAG lipase (1-18:1, 2-18:1, 3-16:1), lipid particle (arm)
   triglyceride (1-18:1, 2-18:1, 3-16:1) + H2O → pmet_r_3293  (lipid particle)
   Genes: C5DXZ7_ZYGRC or C5E0P4_ZYGRC or C5DSL5_ZYGRC

557. TAG lipase (1-18:1, 2-18:1, 3-16:1), lipid particle (No1)
   0.00015579 prot_C5DXZ7 [cytoplasm] + pmet_r_3293 [lipid particle] → H+ [lipid particle] + palmitoleate [lipid particle] + diglyceride (1-18:1, 2-18:1) [lipid particle]
   Genes: C5DXZ7_ZYGRC

558. diacylglycerol acyltransferase (1-18:1, 2-18:1, 3-18:0), lipid particle, EC 2.3.1.20, 2.3.1.22
   stearoyl-CoA + diglyceride (1-18:1, 2-18:1) → CoA + triglyceride (1-18:1, 2-18:1, 3-18:0)  (lipid particle)
   Genes: C5DXS1_ZYGRC

559. TAG lipase (1-18:1, 2-18:1, 3-18:0), lipid particle (arm)
   triglyceride (1-18:1, 2-18:1, 3-18:0) + H2O → pmet_r_3294  (lipid particle)
   Genes: C5DXZ7_ZYGRC or C5E0P4_ZYGRC or C5DSL5_ZYGRC

560. TAG lipase (1-18:1, 2-18:1, 3-18:0), lipid particle (No1)
   0.00015579 prot_C5DXZ7 [cytoplasm] + pmet_r_3294 [lipid particle] → H+ [lipid particle] + stearate [lipid particle] + diglyceride (1-18:1, 2-18:1) [lipid particle]
   Genes: C5DXZ7_ZYGRC

561. diacylglycerol acyltransferase (1-18:1, 2-18:1, 3-18:1), lipid particle, EC 2.3.1.20, 2.3.1.22
   oleoyl-CoA + diglyceride (1-18:1, 2-18:1) → CoA + triglyceride (1-18:1, 2-18:1, 3-18:1)  (lipid particle)
   Genes: C5DXS1_ZYGRC

562. TAG lipase (1-18:1, 2-18:1, 3-18:1), lipid particle (arm)
   triglyceride (1-18:1, 2-18:1, 3-18:1) + H2O → pmet_r_3295  (lipid particle)
   Genes: C5DXZ7_ZYGRC or C5E0P4_ZYGRC or C5DSL5_ZYGRC

563. TAG lipase (1-18:1, 2-18:1, 3-18:1), lipid particle (No1)
   0.00015579 prot_C5DXZ7 [cytoplasm] + pmet_r_3295 [lipid particle] → H+ [lipid particle] + oleate [lipid particle] + diglyceride (1-18:1, 2-18:1) [lipid particle]
   Genes: C5DXZ7_ZYGRC

564. DAG lipase (1-18:1, 2-18:1), lipid particle, EC 3.1.1.3
   diglyceride (1-18:1, 2-18:1) + H2O → H+ + oleate + 1-monoglyceride (18:1)  (lipid particle)
   Genes: C5DSL5_ZYGRC

565. TAG lipase (1-18:1, 2-18:1, 3-18:1), lipid particle (No2)
   0.00015579 prot_C5E0P4 [cytoplasm] + pmet_r_3295 [lipid particle] → H+ [lipid particle] + oleate [lipid particle] + diglyceride (1-18:1, 2-18:1) [lipid particle]
   Genes: C5E0P4_ZYGRC

566. TAG lipase (1-18:1, 2-18:1, 3-18:1), lipid particle (No3)
   0.00015579 prot_C5DSL5 [cytoplasm] + pmet_r_3295 [lipid particle] → H+ [lipid particle] + oleate [lipid particle] + diglyceride (1-18:1, 2-18:1) [lipid particle]
   Genes: C5DSL5_ZYGRC

567. TAG lipase (1-18:1, 2-18:1, 3-18:0), lipid particle (No2)
   0.00015579 prot_C5E0P4 [cytoplasm] + pmet_r_3294 [lipid particle] → H+ [lipid particle] + stearate [lipid particle] + diglyceride (1-18:1, 2-18:1) [lipid particle]
   Genes: C5E0P4_ZYGRC

568. TAG lipase (1-18:1, 2-18:1, 3-18:0), lipid particle (No3)
   0.00015579 prot_C5DSL5 [cytoplasm] + pmet_r_3294 [lipid particle] → H+ [lipid particle] + stearate [lipid particle] + diglyceride (1-18:1, 2-18:1) [lipid particle]
   Genes: C5DSL5_ZYGRC

569. TAG lipase (1-18:1, 2-18:1, 3-16:1), lipid particle (No2)
   0.00015579 prot_C5E0P4 [cytoplasm] + pmet_r_3293 [lipid particle] → H+ [lipid particle] + palmitoleate [lipid particle] + diglyceride (1-18:1, 2-18:1) [lipid particle]
   Genes: C5E0P4_ZYGRC

570. TAG lipase (1-18:1, 2-18:1, 3-16:1), lipid particle (No3)
   0.00015579 prot_C5DSL5 [cytoplasm] + pmet_r_3293 [lipid particle] → H+ [lipid particle] + palmitoleate [lipid particle] + diglyceride (1-18:1, 2-18:1) [lipid particle]
   Genes: C5DSL5_ZYGRC

571. TAG lipase (1-18:1, 2-18:1, 3-16:0), lipid particle (No2)
   0.00015579 prot_C5E0P4 [cytoplasm] + pmet_r_3292 [lipid particle] → H+ [lipid particle] + palmitate [lipid particle] + diglyceride (1-18:1, 2-18:1) [lipid particle]
   Genes: C5E0P4_ZYGRC

572. TAG lipase (1-18:1, 2-18:1, 3-16:0), lipid particle (No3)
   0.00015579 prot_C5DSL5 [cytoplasm] + pmet_r_3292 [lipid particle] → H+ [lipid particle] + palmitate [lipid particle] + diglyceride (1-18:1, 2-18:1) [lipid particle]
   Genes: C5DSL5_ZYGRC

Subsystem: Glycerolipid metabolism